Folate biosynthesis in unclassified Alistipes (metagenomic species pangenome msp_1727)
Subsystem of Gut microbiome atlas model msp_1727, a genome-scale metabolic model of unclassified Alistipes (metagenomic species pangenome msp_1727). It holds 12 reactions.
The model file names no subsystems; reactions are grouped by the subsystem or pathway that their identifiers have in BiGG, VMH, KEGG or MetaCyc, so a group may be only a fragment of its pathway.

1. GTP 7,8-8,9-dihydrolase, EC 3.5.4.16
   H2O + GTP -> Formamidopyrimidine nucleoside triphosphate  (cytosol)

2. Formamidopyrimidine nucleoside triphosphate 7,8-8,9-dihydrolase, EC 3.5.4.16
   H2O + Formamidopyrimidine nucleoside triphosphate <-> Formate + H+ + 2,5-Diaminopyrimidine nucleoside triphosphate  (cytosol)

3. GTP 7,8-8,9-dihydrolase, EC 3.5.4.16, 6.-.-.-
   2,5-Diaminopyrimidine nucleoside triphosphate <-> 2,5-Diamino-6-(5'-triphosphoryl-3',4'-trihydroxy-2'-oxopentyl)- amino-4-oxopyrimidine  (cytosol)

4. 2-Amino-4-hydroxy-6-(erythro-1,2,3-trihydroxypropyl), EC 3.5.4.16
   2,5-Diamino-6-(5'-triphosphoryl-3',4'-trihydroxy-2'-oxopentyl)- amino-4-oxopyrimidine -> H2O + 7,8-Dihydroneopterin 3'-triphosphate  (cytosol)

5. 2-Amino-4-hydroxy-6-(erythro-1,2,3-trihydroxypropyl), EC 4.2.3.12
   7,8-Dihydroneopterin 3'-triphosphate <-> H+ + Triphosphate + 6-Pyruvoyltetrahydropterin  (cytosol)

6. 2-Amino-4-hydroxy-6-(erythro-1,2,3-trihydroxypropyl), EC 3.1.3.1
   3 H2O + 7,8-Dihydroneopterin 3'-triphosphate -> 3 Phosphate + 3 H+ + Dihydroneopterin  (cytosol)

7. 2-Amino-4-hydroxy-6-(D-erythro-1,2,3-trihydroxypropyl)-7,8-, EC 4.1.2.25
   Dihydroneopterin <-> Glycolaldehyde + 6-hydroxymethyl dihydropterin  (cytosol)

8. 2-Amino-4-hydroxy-6-hydroxymethyl-7,8-dihydropteridine:4-, EC 2.5.1.15
   ABEE + 6-hydroxymethyl dihydropterin -> H2O + Dihydropteroate  (cytosol)

9. 7,8-dihydropteroate:L-glutamate ligase (ADP-forming), EC 6.3.2.12, 6.3.2.17
   ATP + L-Glutamate + Dihydropteroate -> ADP + Phosphate + H+ + Dihydrofolate  (cytosol)

10. ATP:2-amino-4-hydroxy-6-hydroxymethyl-7,8-dihydropteridine, EC 2.7.6.3
   ATP + 6-hydroxymethyl dihydropterin -> AMP + 2-Amino-4-hydroxy-6-hydroxymethyl-7-8-dihydropteridinediphosphate  (cytosol)

11. 2-Amino-4-hydroxy-6-hydroxymethyl-7,8-dihydropteridine-, EC 2.5.1.15
   ABEE + 2-Amino-4-hydroxy-6-hydroxymethyl-7-8-dihydropteridinediphosphate -> PPi + Dihydropteroate  (cytosol)

12. Tetrahydrofolate:L-glutamate gamma-ligase (ADP-forming), EC 6.3.2.17
   ATP + L-Glutamate + Tetrahydrofolate -> ADP + Phosphate + H+ + THF-L-glutamate  (cytosol)